CMP-3-deoxy-D-manno-octulosonate biosynthesis in Niveispirillum lacus

Class: Nucleotide-sugar biosynthesis. Proteins placed by automatic annotation (unreviewed entries).

Sub-pathway: CMP-3-deoxy-D-manno-octulosonate from 3-deoxy-D-manno-octulosonate and CTP
Step 1 of 1: 3-deoxy-manno-octulosonate cytidylyltransferase (EC 2.7.7.38). Genes: kdsB (CHU95_00160, A0A255Z8Z1)
  3-deoxy-alpha-D-manno-oct-2-ulosonate + CTP = CMP-3-deoxy-beta-D-manno-octulosonate + diphosphate [RHEA:23448]
